Receptor: Crcp
Organism: Rattus norvegicus
Protein name: DNA-directed RNA polymerase III subunit RPC9

Ligands in cell-cell communication lists:
1. Calca (Calcitonin gene-related peptide 1): listed by ConnectomeDB2025; inferred from the human pair; PMID 22315449